# C5-Branched dibasic acid metabolism - Rhodococcus indonesiensis
KEGG pathway rio00660
Organism: Rhodococcus indonesiensis (Prokaryotes > Bacteria > Actinomycetota > Rhodococcus)
Derived from the reference map by orthology, which does not show that the pathway is active here.
Only part of this genome's gene assignments is listed here.
Class: Metabolism > Carbohydrate metabolism

## Reactions
(R)-2-Methylmalate <=> 2-Methylmaleate. (R)-2-Methylmalate <=> 2-Methylmaleate + H2O (R03896, EC 4.2.1.35). Catalysed by 3-isopropylmalate/(R)-2-methylmalate dehydratase small subunit: leuD (ACM26Y_15430).
2-Methylmaleate <=> D-erythro-3-Methylmalate. 2-Methylmaleate + H2O <=> D-erythro-3-Methylmalate (R03898, EC 4.2.1.35). Catalysed by 3-isopropylmalate/(R)-2-methylmalate dehydratase small subunit: leuD.
Pyruvate => (S)-2-Acetolactate. (S)-2-Acetolactate + CO2 <=> 2 Pyruvate (R00226, EC 2.2.1.6). Catalysed by acetolactate synthase I/III small subunit: ilvN (ACM26Y_15505).
Itaconate <=> Itaconyl-CoA. ATP + Itaconate + CoA <=> ADP + Orthophosphate + Itaconyl-CoA (R02404, EC 6.2.1.5). Catalysed by succinyl-CoA synthetase alpha subunit: sucD (ACM26Y_06125); succinyl-CoA synthetase beta subunit: sucC (ACM26Y_06120).
